Organism: Seohaeicola zhoushanensis. Proteins placed by automatic annotation (unreviewed entries).

Member: L-erythrulose-1-phosphate isomerase (EC 5.3.1.33). Genes: cbbJ (GCM10017056_33890, A0A8J3H0D5)
  L-erythrulose 1-phosphate = D-erythrulose 4-phosphate [RHEA:49588]

Pathway: erythritol degradation (carbohydrate metabolism) in Seohaeicola zhoushanensis.
